A KEGG organism pathway
Organism: Melittangium boletus (Prokaryotes > Bacteria > Myxococcota > Melittangium)
Derived from the reference map by orthology, which does not show that the pathway is active here.
Only part of this genome's gene assignments is listed here.

[Reaction sequence 1]
1. L-Valine <=> 3-Methyl-2-oxobutanoic acid. L-Valine + 2-Oxoglutarate <=> 3-Methyl-2-oxobutanoic acid + L-Glutamate (R01214, EC 2.6.1.42). Catalysed by branched-chain amino acid aminotransferase: MEBOL_000187, MEBOL_003207, MEBOL_004288, MEBOL_005160.
2. 3-Methyl-2-oxobutanoic acid => 2-Dehydropantoate. 5,10-Methylenetetrahydrofolate + 3-Methyl-2-oxobutanoic acid + H2O <=> Tetrahydrofolate + 2-Dehydropantoate (R01226, EC 2.1.2.11). Catalysed by 3-methyl-2-oxobutanoate hydroxymethyltransferase: MEBOL_001188.
3. 2-Dehydropantoate <=> (R)-Pantoate. (R)-Pantoate + NADP+ <=> 2-Dehydropantoate + NADPH + H+ (R02472, EC 1.1.1.169). Catalysed by 2-dehydropantoate 2-reductase: MEBOL_001926, MEBOL_002025.
4. New starting compound: L-Aspartate => beta-Alanine. L-Aspartate <=> beta-Alanine + CO2 (R00489, EC 4.1.1.11). Catalysed by aspartate 1-decarboxylase: MEBOL_002573.
5. (R)-Pantoate + beta-Alanine => Pantothenate. ATP + (R)-Pantoate + beta-Alanine <=> AMP + Diphosphate + Pantothenate (R02473, EC 6.3.2.1). Catalysed by pantoate--beta-alanine ligase: MEBOL_001187.

[Reaction sequence 2]
1. Pantothenate => D-4'-Phosphopantothenate. ATP + Pantothenate <=> ADP + D-4'-Phosphopantothenate (R03018, EC 2.7.1.33). Catalysed by type I pantothenate kinase: MEBOL_005041; type III pantothenate kinase: MEBOL_006331.
2. D-4'-Phosphopantothenate => (R)-4'-Phosphopantothenoyl-L-cysteine. CTP + D-4'-Phosphopantothenate + L-Cysteine <=> CMP + Diphosphate + (R)-4'-Phosphopantothenoyl-L-cysteine (R04231, EC 6.3.2.5). Catalysed by phosphopantothenoylcysteine decarboxylase / phosphopantothenate---cysteine ligase: MEBOL_007839.
3. (R)-4'-Phosphopantothenoyl-L-cysteine => Pantetheine 4'-phosphate. (R)-4'-Phosphopantothenoyl-L-cysteine <=> Pantetheine 4'-phosphate + CO2 (R03269, EC 4.1.1.36). Catalysed by phosphopantothenoylcysteine decarboxylase / phosphopantothenate---cysteine ligase: MEBOL_007839.
4. Pantetheine 4'-phosphate <=> Dephospho-CoA. ATP + Pantetheine 4'-phosphate <=> Diphosphate + Dephospho-CoA (R03035, EC 2.7.7.3). Catalysed by pantetheine-phosphate adenylyltransferase: MEBOL_005477, MEBOL_007719.
5. Dephospho-CoA => CoA. ATP + Dephospho-CoA <=> ADP + CoA (R00130, EC 2.7.1.24). Catalysed by dephospho-CoA kinase: MEBOL_000162.

[Further reactions]
3-Aminopropanal => beta-Alanine. 3-Aminopropanal + NAD+ + H2O <=> beta-Alanine + NADH + H+ (R00904, EC 1.2.1.3). Catalysed by aldehyde dehydrogenase (NAD+): MEBOL_004089.
Pantetheine 4'-phosphate <=> Dephospho-CoA. Dephospho-CoA + H2O <=> Pantetheine 4'-phosphate + AMP (R03036, EC 3.6.1.9). Catalysed by nucleoside triphosphate diphosphatase: MEBOL_005991.
CoA + Apo-[acyl-carrier protein] => Acyl-carrier protein + Adenosine 3',5'-bisphosphate. CoA + Apo-[acyl-carrier protein] <=> Adenosine 3',5'-bisphosphate + Acyl-carrier protein (R01625, EC 2.7.8.7). Catalysed by holo-[acyl-carrier protein] synthase: MEBOL_007787.
Acyl-carrier protein => Pantetheine 4'-phosphate + Apo-[acyl-carrier protein]. Acyl-carrier protein + H2O <=> Pantetheine 4'-phosphate + Apo-[acyl-carrier protein] (R01623, EC 3.1.4.14). Catalysed by [acyl-carrier-protein] phosphodiesterase: MEBOL_001875.
Pyruvate => (S)-2-Acetolactate. (S)-2-Acetolactate + CO2 <=> 2 Pyruvate (R00226, EC 2.2.1.6). Catalysed by acetolactate synthase I/II/III large subunit: MEBOL_004290; acetolactate synthase I/III small subunit: MEBOL_004289.
(S)-2-Acetolactate => (R)-2,3-Dihydroxy-3-methylbutanoate. (R)-2,3-Dihydroxy-3-methylbutanoate + NADP+ <=> (S)-2-Acetolactate + NADPH + H+ (R04439, EC 1.1.1.86). Catalysed by ketol-acid reductoisomerase: MEBOL_002893, MEBOL_004287.
(R)-2,3-Dihydroxy-3-methylbutanoate => 3-Methyl-2-oxobutanoic acid. (R)-2,3-Dihydroxy-3-methylbutanoate <=> 3-Methyl-2-oxobutanoic acid + H2O (R04441, EC 4.2.1.9). Catalysed by dihydroxy-acid dehydratase: MEBOL_001085.
5,6-Dihydrouracil <=> Uracil. 5,6-Dihydrouracil + NADP+ <=> Uracil + NADPH + H+ (R00978, EC 1.3.1.2). Catalysed by dihydropyrimidine dehydrogenase (NADP+): MEBOL_006458.
Pantetheine => Pantetheine 4'-phosphate. ATP + Pantetheine <=> ADP + Pantetheine 4'-phosphate (R02971, EC 2.7.1.33). Catalysed by type I pantothenate kinase: MEBOL_005041; type III pantothenate kinase: MEBOL_006331.
N-((R)-Pantothenoyl)-L-cysteine => (R)-4'-Phosphopantothenoyl-L-cysteine. ATP + N-((R)-Pantothenoyl)-L-cysteine <=> ADP + (R)-4'-Phosphopantothenoyl-L-cysteine (R04391, EC 2.7.1.33). Catalysed by type I pantothenate kinase: MEBOL_005041; type III pantothenate kinase: MEBOL_006331.

The pathway described above: Pantothenate and CoA biosynthesis - Melittangium boletus
KEGG pathway mbd00770
Class: Metabolism > Metabolism of cofactors and vitamins

[Modules complete in this genome]
Valine/isoleucine biosynthesis, pyruvate => valine / 2-oxobutanoate => isoleucine (M00019)
Pantothenate biosynthesis, valine/L-aspartate => pantothenate (M00119)
Coenzyme A biosynthesis, pantothenate => CoA (M00120)
